Organism: Chromohalobacter salexigens DSM 3043, genome GCF_000055785.1 (Gammaproteobacteria); 7 of 8 orthologous groups of one pathway present.

- Zwf, Glucose-6-phosphate dehydrogenase (COG0364; EC 1.1.1.49): CSAL_RS13875 (WP_011508034.1, 491 aa)
- Pgl, 6-phosphogluconolactonase (COG0363; EC 3.1.1.31): CSAL_RS13870 (WP_011508033.1, 225 aa)
- Rpe, Ribulose-5-phosphate 3-epimerase (COG0036; EC 5.1.3.1): CSAL_RS11840 (WP_011507624.1, 228 aa)
- RpiA, Ribose 5-phosphate isomerase A (COG0120; EC 5.3.1.6): CSAL_RS00105 (WP_043557803.1, 223 aa)
- RpiB, Ribose 5-phosphate isomerase B (COG0698; EC 5.3.1.6): CSAL_RS01790 (WP_011505665.1, 166 aa), CSAL_RS03870 (WP_011506061.1, 148 aa)
- TktA, Transketolase (COG0021; EC 2.2.1.1): CSAL_RS01770 (WP_011505661.1, 663 aa), CSAL_RS01925 (WP_011505692.1, 663 aa)
- TalB, Transaldolase (COG0176; EC 2.2.1.2): CSAL_RS01775 (WP_011505662.1, 318 aa), CSAL_RS03340 (WP_011505953.1, 316 aa)
Not found in this genome: Gnd (COG0362)

Pathway or system: Pentose phosphate pathway.
